# Hypospadias, Hypertelorism, Upper Lid Coloboma, and Mixed-Type Hearing Loss

Organism: Mus musculus
Source: Rat Genome Database disease ontology annotations
Evidence codes: ISO sequence orthology

Genes annotated directly (1):
- Cdh11 (cadherin 11): ISO from ClinVar PMID:25741868

Identifier: DOID:9005518
Parent terms: is a hypospadias; is a coloboma; is a Hearing Loss, Mixed Conductive-Sensorineural; is a Hypertelorism
